Pantothenate/CoA biosynthesis in Liberibacter crescens BT-1

Genome GCF_000325745.1 (Alphaproteobacteria); 7 of 13 orthologous groups present.

- PanB, Ketopantoate hydroxymethyltransferase (COG0413; EC 2.1.2.11): B488_RS01945 (WP_015272817.1, 264 aa)
  (6R)-5,10-methylene-5,6,7,8-tetrahydrofolate + 3-methyl-2-oxobutanoate + H2O = 2-dehydropantoate + (6S)-5,6,7,8-tetrahydrofolate
- PanD, Aspartate 1-decarboxylase (COG0853; EC 4.1.1.11): B488_RS01955 (WP_015272819.1, 126 aa)
  L-aspartate + H(+) = beta-alanine + CO2
- PanC, Pantothenate synthetase (pantoate--beta-alanine ligase, AMP-forming) (COG0414; EC 6.3.2.1): B488_RS01950 (WP_015272818.1, 288 aa)
  (R)-pantoate + beta-alanine + ATP = (R)-pantothenate + AMP + diphosphate + H(+)
- CoaA, Pantothenate kinase (COG1072; EC 2.7.1.33): B488_RS06625 (WP_015273771.1, 321 aa)
  (R)-pantothenate + ATP = (R)-4'-phosphopantothenate + ADP + H(+)
- CoaBC, Phosphopantothenoylcysteine synthetase (COG0452; EC 4.1.1.36;EC 6.3.2.5): B488_RS05775 (WP_015273604.1, 405 aa)
  N-[(R)-4-phosphopantothenoyl]-L-cysteine + H(+) = (R)-4'-phosphopantetheine + CO2; (R)-4'-phosphopantothenate + L-cysteine + CTP = N-[(R)-4-phosphopantothenoyl]-L-cysteine + CMP + diphosphate + H(+)
- CoaD, Phosphopantetheine adenylyltransferase (COG0669; EC 2.7.7.3): B488_RS01895 (WP_041771005.1, 165 aa)
  (R)-4'-phosphopantetheine + ATP + H(+) = 3'-dephospho-CoA + diphosphate
- CoaE, Dephospho-CoA kinase (COG0237; EC 2.7.1.24): B488_RS06720 (WP_144049219.1, 217 aa)
  3'-dephospho-CoA + ATP = ADP + CoA + H(+)
Not found in this genome: PanE (COG1893), GadA (COG0076), aPPS (COG1701), PanK (COG5146), PoK (COG1829), CAB4 (COG1019)
